Galactose metabolism in Agromyces protaetiae

Class: Carbohydrate metabolism. Proteins placed by automatic annotation (unreviewed entries).

Member: UDP-glucose--hexose-1-phosphate uridylyltransferase (EC 2.7.7.12). Genes: galT (ET445_01735, A0A4P6FD12)
  alpha-D-galactose 1-phosphate + UDP-alpha-D-glucose = alpha-D-glucose 1-phosphate + UDP-alpha-D-galactose [RHEA:13989]
Member: UDP-glucose 4-epimerase (EC 5.1.3.2). Genes: galE (ET445_15715, A0A4P6FEH3)
  UDP-alpha-D-glucose = UDP-alpha-D-galactose [RHEA:22168]
